Target: GPRC5D
Organism: Homo sapiens
Evidence: text mining, prediction, high-throughput screens or automatic expansion of pathway diagrams; not curated as such by hand
Identifier: Q9NZD1
Protein name: G protein-coupled receptor family C group 5 member D

Text-mined or predicted regulation:
Transcription factors without a cited paper, each regulates transcription of GPRC5D: CEBPA [PAZAR, DoRothEA confidence D]

Intercellular roles and location: cell surface, extracellular, intracellular, plasma membrane, plasma membrane transmembrane, receptor, transmembrane